Malonyl-CoA biosynthesis in Affinirhizobium rhizoryzae

Class: Lipid metabolism. Proteins placed by automatic annotation (unreviewed entries).

Sub-pathway: malonyl-CoA from acetyl-CoA
Step 1 of 1: biotin carboxylase (EC 6.3.4.14). Genes: GGQ72_000931 (A0A7W6LFP6), GGQ72_004472 (A0A7W6LK79)
  N(6)-biotinyl-L-lysyl-[protein] + hydrogencarbonate + ATP = N(6)-carboxybiotinyl-L-lysyl-[protein] + ADP + phosphate + H(+) [RHEA:13501]
Step 1 of 1: acetyl-CoA carboxytransferase (EC 2.1.3.15). Genes: accA (GGQ72_003168, A0A7W6LK86), accD (GGQ72_003984, A0A7W6PRP1)
  N(6)-carboxybiotinyl-L-lysyl-[protein] + acetyl-CoA = N(6)-biotinyl-L-lysyl-[protein] + malonyl-CoA [RHEA:54728]
